Organism: Aliidiomarina sanyensis. Proteins placed by automatic annotation (unreviewed entries).

Sub-pathway: D-glyceraldehyde 3-phosphate and glycerone phosphate from D-glucose
Step 2 of 4: glucose-6-phosphate isomerase (EC 5.3.1.9). Genes: pgi (CWE11_07630, A0A432WGM6)
  alpha-D-glucose 6-phosphate = beta-D-fructose 6-phosphate [RHEA:11816]
Step 3 of 4: 6-phosphofructokinase (EC 2.7.1.11). Genes: CWE11_10390 (A0A432WBD9)
  beta-D-fructose 6-phosphate + ATP = beta-D-fructose 1,6-bisphosphate + ADP + H(+) [RHEA:16109]
Step 4 of 4: fructose-bisphosphate aldolase (EC 4.1.2.13). Genes: CWE11_09510 (A0A432WCN5)
  beta-D-fructose 1,6-bisphosphate = D-glyceraldehyde 3-phosphate + dihydroxyacetone phosphate [RHEA:14729]

Sub-pathway: D-glyceraldehyde 3-phosphate from glycerone phosphate
Step 1 of 1: triose-phosphate isomerase (EC 5.3.1.1). Genes: tpiA (CWE11_08695, A0A432WEW4)
  D-glyceraldehyde 3-phosphate = dihydroxyacetone phosphate [RHEA:18585]

Sub-pathway: pyruvate from D-glyceraldehyde 3-phosphate
Step 2 of 5: phosphoglycerate kinase (EC 2.7.2.3). Genes: pgk (CWE11_09505, A0A432WCM0)
  (2R)-3-phosphoglycerate + ATP = (2R)-3-phospho-glyceroyl phosphate + ADP [RHEA:14801]
Step 3 of 5: phosphoglycerate mutase (2,3-diphosphoglycerate-dependent) (EC 5.4.2.11); phosphoglycerate mutase (2,3-diphosphoglycerate-independent) (EC 5.4.2.12). Genes: gpmI (CWE11_02655, A0A432WQ18)
  (2R)-2-phosphoglycerate = (2R)-3-phosphoglycerate [RHEA:15901]
Step 4 of 5: phosphopyruvate hydratase (EC 4.2.1.11). Genes: eno (CWE11_00585, A0A432WRB7)
  (2R)-2-phosphoglycerate = phosphoenolpyruvate + H2O [RHEA:10164]
Step 5 of 5: pyruvate kinase (EC 2.7.1.40). Genes: pyk (CWE11_01245, A0A432WRS5)
  pyruvate + ATP = phosphoenolpyruvate + ADP + H(+) [RHEA:18157]

Pathway: glycolysis (carbohydrate degradation) in Aliidiomarina sanyensis.
